A KEGG organism pathway
Organism: Acidilutibacter cellobiosedens (Prokaryotes > Bacteria > other Bacillota > Acidilutibacter)
Genes are placed on KEGG's reference pathway by orthology. The organism may not use every step.

Interactions and regulation (reference wiring, genes placed by orthology):
* Key: -> activation, -| inhibition, => induced expression, =| repressed expression, --- binding, -+- dissociation, ..> indirect effect, -/- lost interaction, ... state change.
* EQM13_08545 [cheA] -> EQM13_08490 [cheY]; EQM13_08540 [cheB] (phosphorylation)
* EQM13_08540 [cheB] -> EQM13_05065 [mcp] group (EQM13_05065 [mcp], EQM13_13600 [mcp], EQM13_06220 [mcp], EQM13_06515 [mcp], EQM13_15020 [mcp], EQM13_07110 [mcp], EQM13_03765 [mcp]) (demethylation, inhibition)
* EQM13_05065 [mcp] group -> the complex of EQM13_08550 [cheW]/EQM13_12345 [cheW] + EQM13_08545 [cheA]
* EQM13_08490 [cheY] ..> the complex of fliY + fliM + fliG
* EQM13_08490 [cheY] -+- EQM13_08555 [cheC]
* EQM13_08555 [cheC] --- EQM13_08560 [cheD]
* EQM13_08560 [cheD] -> EQM13_05065 [mcp] group
* the complex of fliY + fliM + fliG ..> the complex of EQM13_17480 [motA]/EQM13_08465 [motA] + EQM13_17475 [motB]/EQM13_08470 [motB]
* EQM13_08990 [cheR] -> EQM13_05065 [mcp] group (methylation, inhibition)
* fliY -| EQM13_08490 [cheY] (dephosphorylation)

Genes:
* EQM13_05065: methyl-accepting chemotaxis protein [K03406]
* EQM13_13600: methyl-accepting chemotaxis protein [K03406]
* EQM13_06220: methyl-accepting chemotaxis protein [K03406]
* EQM13_06515: hypothetical protein [K03406]
* EQM13_15020: methyl-accepting chemotaxis protein [K03406]
* EQM13_07110: methyl-accepting chemotaxis protein [K03406]
* EQM13_03765: methyl-accepting chemotaxis protein [K03406]
* EQM13_08545: chemotaxis protein CheA [K03407; EC 2.7.13.3]
* EQM13_08550: chemotaxis protein CheW [K03408]
* EQM13_12345: purine-binding chemotaxis protein CheW [K03408]
* EQM13_08490: response regulator [K03413]
* EQM13_08555: chemotaxis protein CheC [K03410]
* EQM13_08540: chemotaxis response regulator protein-glutamate methylesterase [K03412; EC 3.1.1.61, 3.5.1.44]
* EQM13_08560: chemotaxis protein CheD [K03411; EC 3.5.1.44]
* EQM13_08990: protein-glutamate O-methyltransferase CheR [K00575; EC 2.1.1.80]
* fliG (EQM13_08415): flagellar motor switch protein FliG [K02410]
* fliM (EQM13_08480): flagellar motor switch protein FliM [K02416]
* fliY (EQM13_08485): flagellar motor switch phosphatase FliY [K02417]
* EQM13_17480: motility protein A [K02556]
* EQM13_08465: motility protein A [K02556]
* EQM13_17475: hypothetical protein [K02557]
* EQM13_08470: flagellar motor protein MotB [K02557]

Name of this pathway: Bacterial chemotaxis - Acidilutibacter cellobiosedens
KEGG pathway spoa02030
Class: Cellular Processes > Cell motility
